Transport, extracellular in Ekhidna lutea DSM 19307
Subsystem of EMBL GEMs Ekhidna lutea DSM 19307, a genome-scale metabolic model of Ekhidna lutea DSM 19307. It holds 33 reactions and 16 genes.
The model file names no subsystems; reactions are grouped by the subsystem or pathway that their identifiers have in BiGG, VMH, KEGG or MetaCyc, so a group may be only a fragment of its pathway.

reaction | equation | compartment | EC | gene rule | PMID
ABUTt2r: 4 aminobutyrate reversible transport in via proton symport | 4-Aminobutanoate [extracellular space] + H+ [extracellular space] ⇌ 4-Aminobutanoate [cytosol] + H+ [cytosol] | several | - | - | -
ACALDt: Acetaldehyde reversible transport | Acetaldehyde [extracellular space] ⇌ Acetaldehyde [cytosol] | several | - | none (spontaneous) | -
ALAt2r: L alanine reversible transport via proton symport | L-Alanine [extracellular space] + H+ [extracellular space] ⇌ L-Alanine [cytosol] + H+ [cytosol] | several | - | WP_089355590.1 or WP_089357518.1 | -
ALAt4: Alanine-Sodium symporter | L-Alanine [extracellular space] + Sodium [extracellular space] → L-Alanine [cytosol] + Sodium [cytosol] | several | - | WP_089355590.1 | -
ARGt2r: L arganine reversible transport via proton symport | L-Arginine [extracellular space] + H+ [extracellular space] → L-Arginine [cytosol] + H+ [cytosol] | several | - | - | -
BZt: Benzoate transport (diffusion) | Benzoate [extracellular space] ⇌ Benzoate [cytosol] | several | - | none (spontaneous) | -
CHLt2: Choline transport via proton symport | Choline [extracellular space] + H+ [extracellular space] ⇌ Choline [cytosol] + H+ [cytosol] | several | - | - | -
CO2t: CO2 transporter via diffusion | CO2 [extracellular space] ⇌ CO2 [cytosol] | several | - | none (spontaneous) | -
DCYTt2: Deoxycytidine transport in via proton symport | Deoxycytidine [extracellular space] + H+ [extracellular space] → Deoxycytidine [cytosol] + H+ [cytosol] | several | - | WP_089358024.1 | -
ETHAt: Ethanolamine transport via diffusion  extracellular | Ethanolamine [extracellular space] ⇌ Ethanolamine [cytosol] | several | - | - | -
GLYALDt: Glyceraldehyde facilitated diffusion | D-Glyceraldehyde [extracellular space] ⇌ D-Glyceraldehyde [cytosol] | several | - | - | -
GLYCLTt2r: Glycolate transport via proton symport, reversible | Glycolate [extracellular space] + H+ [extracellular space] ⇌ Glycolate [cytosol] + H+ [cytosol] | several | - | - | -
GLYt2r: Glycine reversible transport via proton symport | Glycine [extracellular space] + H+ [extracellular space] ⇌ Glycine [cytosol] + H+ [cytosol] | several | - | WP_089355590.1 | -
GTHRDt2: Glutathione transport | Reduced glutathione [extracellular space] → Reduced glutathione [cytosol] | several | - | - | -
H2Ot: H2O transport via diffusion | H2O [extracellular space] ⇌ H2O [cytosol] | several | - | none (spontaneous) | -
H2St | Hydrogen sulfide [extracellular space] ⇌ Hydrogen sulfide [cytosol] | several | - | none (spontaneous) | -
Kt2r: Potassium reversible transport  via proton symport | H+ [extracellular space] + Potassium [extracellular space] → H+ [cytosol] + Potassium [cytosol] | several | - | WP_089354972.1 or WP_089357355.1 | -
LCTSt: Lactose transport via proton symport | H+ [extracellular space] + Lactose [extracellular space] ⇌ H+ [cytosol] + Lactose [cytosol] | several | - | - | -
MELIBt2: Melibiose transport in via symport | H+ [extracellular space] + Melibiose [extracellular space] → H+ [cytosol] + Melibiose [cytosol] | several | - | - | -
NAt3_1: Sodium proton antiporter  HNA is 11 | Sodium [cytosol] + H+ [extracellular space] → H+ [cytosol] + Sodium [extracellular space] | several | - | WP_089355908.1 or WP_089356153.1 or WP_089358295.1 | -
NH4t: Ammonia reversible transport | Ammonium [extracellular space] ⇌ Ammonium [cytosol] | several | - | WP_089355370.1 (can also be spontaneous) | -
NMNP: NMN permease | NMN [extracellular space] → NMN [cytosol] | several | - | WP_089355492.1 | -
O2t: O2 transport  diffusion | O2 [extracellular space] ⇌ O2 [cytosol] | several | - | none (spontaneous) | -
PIt2r: Phosphate reversible transport via symport | H+ [extracellular space] + Phosphate [extracellular space] ⇌ H+ [cytosol] + Phosphate [cytosol] | several | - | WP_089355504.1 | -
PNTOt4: Pantothenate sodium symporter | Sodium [extracellular space] + (R)-Pantothenate [extracellular space] ⇌ Sodium [cytosol] + (R)-Pantothenate [cytosol] | several | - | WP_089355676.1 | -
PROt2r: L proline reversible transport via proton symport | H+ [extracellular space] + L-Proline [extracellular space] ⇌ H+ [cytosol] + L-Proline [cytosol] | several | - | WP_089355676.1 or WP_089356343.1 or WP_089358030.1 | -
PROt4: Na+/Proline-L symporter | Sodium [extracellular space] + L-Proline [extracellular space] → Sodium [cytosol] + L-Proline [cytosol] | several | - | WP_089355676.1 or WP_089356544.1 | -
PYDXNtr: Pyridoxine transport via diffusion | Pyridoxine [extracellular space] ⇌ Pyridoxine [cytosol] | several | - | - | -
SPMDt3: Spermidine transport out via proton antiport | Spermidine [cytosol] + H+ [extracellular space] → H+ [cytosol] + Spermidine [extracellular space] | several | - | WP_089355462.1 | -
THMt2: Thiamine transport in via proton symport | H+ [extracellular space] + Thiamin [extracellular space] → H+ [cytosol] + Thiamin [cytosol] | several | - | - | -
UREAt: Urea transport via facilitate diffusion | Urea [extracellular space] ⇌ Urea [cytosol] | several | - | - | -
URIt2: Uridine transport in via proton symport | H+ [extracellular space] + Uridine [extracellular space] → H+ [cytosol] + Uridine [cytosol] | several | - | WP_089358024.1 | -
XANt: Xanthine reversible transport | Xanthine [extracellular space] ⇌ Xanthine [cytosol] | several | - | - | -

Genes: WP_089355590.1, WP_089357518.1, WP_089358024.1, WP_089354972.1, WP_089357355.1, WP_089355908.1, WP_089356153.1, WP_089358295.1, WP_089355370.1, WP_089355492.1, WP_089355504.1, WP_089355676.1, WP_089356343.1, WP_089358030.1, WP_089356544.1, WP_089355462.1